Solute transport > primary active transport > ABC superfamily > ABC2 family > subfamily ABCA transporter
Amborella trichopoda, MapMan bin assignment (PLAZA 5.0)

Identifier: 24.1.3.2.1
Parent bin: Solute transport > primary active transport > ABC superfamily > ABC2 family

Genes assigned to this bin (4):
- ATR0188G019
- ATR1120G011
- ATR1120G081
- ATR1120G186
